A KEGG organism pathway
Organism: Methylobacterium radiodurans (Prokaryotes > Bacteria > Alphaproteobacteria > Methylobacterium)
The steps and any description are KEGG's general ones. This genome's genes are matched to them by orthology.

Reactions
  Cyclohexane-1-carboxylate => trans-4-Hydroxycyclohexanecarboxylate. Cyclohexane-1-carboxylate + 2 Reduced ferredoxin + Oxygen + 2 H+ <=> trans-4-Hydroxycyclohexanecarboxylate + 2 Oxidized ferredoxin + H2O (R13327, EC 1.14.15.40). Catalysed by 3-phenylpropionate/trans-cinnamate dioxygenase ferredoxin reductase component: DK427_03435; ferredoxin, 2Fe-2S: DK427_12240.
  2-Hydroxymuconate <=> gamma-Oxalocrotonate (R03966, EC 5.3.2.6). Catalysed by 4-oxalocrotonate tautomerase: DK427_21395.
  2-Carboxy-2,5-dihydro-5-oxofuran-2-acetate <=> 2-Oxo-2,3-dihydrofuran-5-acetate. 2-Carboxy-2,5-dihydro-5-oxofuran-2-acetate <=> 2-Oxo-2,3-dihydrofuran-5-acetate + CO2 (R03470, EC 4.1.1.44). Catalysed by 4-carboxymuconolactone decarboxylase: DK427_22455, DK427_17495.
  Parapyruvate => Pyruvate. Parapyruvate <=> 2 Pyruvate (R00008, EC 4.1.3.17). Catalysed by 4-hydroxy-4-methyl-2-oxoglutarate aldolase: DK427_06815.
  4-Hydroxybenzoyl-CoA => 4-Hydroxybenzoate. 4-Hydroxybenzoyl-CoA + H2O <=> 4-Hydroxybenzoate + CoA (R01301, EC 3.1.2.23). Catalysed by 4-hydroxybenzoyl-CoA thioesterase: DK427_23560.
  3-Hydroxypimeloyl-CoA => 3-Oxopimeloyl-CoA. 3-Hydroxypimeloyl-CoA + NAD+ <=> 3-Oxopimeloyl-CoA + NADH + H+ (R05305, EC 1.1.1.35). Catalysed by 3-hydroxyacyl-CoA dehydrogenase / enoyl-CoA hydratase / 3-hydroxybutyryl-CoA epimerase: DK427_11280; 3-hydroxyacyl-CoA dehydrogenase: DK427_02335.
  Glutaryl-CoA => Crotonoyl-CoA. Glutaryl-CoA + Electron-transferring flavoprotein <=> Crotonoyl-CoA + Reduced electron-transferring flavoprotein + CO2 (R02488, EC 1.3.8.6). Catalysed by glutaryl-CoA dehydrogenase: DK427_02315.
  Crotonoyl-CoA => (S)-3-Hydroxybutanoyl-CoA. (S)-3-Hydroxybutanoyl-CoA <=> Crotonoyl-CoA + H2O (R03026, EC 4.2.1.17). Catalysed by enoyl-CoA hydratase: DK427_00840; 3-hydroxyacyl-CoA dehydrogenase / enoyl-CoA hydratase / 3-hydroxybutyryl-CoA epimerase: DK427_11280.
  (S)-3-Hydroxybutanoyl-CoA => Acetoacetyl-CoA. (S)-3-Hydroxybutanoyl-CoA + NADP+ <=> Acetoacetyl-CoA + NADPH + H+ (R01976, EC 1.1.1.157). Catalysed by 3-hydroxybutyryl-CoA dehydrogenase: DK427_11770.
  Acetoacetyl-CoA => Acetyl-CoA. 2 Acetyl-CoA <=> CoA + Acetoacetyl-CoA (R00238, EC 2.3.1.9). Catalysed by acetyl-CoA C-acetyltransferase: DK427_13055, DK427_11265, DK427_05735, DK427_02330.
  4-Carboxy-4-hydroxy-2-oxoadipate <=> Oxaloacetate + Pyruvate (R00350, EC 4.1.3.17). Catalysed by 4-hydroxy-4-methyl-2-oxoglutarate aldolase: DK427_06815.

This pathway is Benzoate degradation - Methylobacterium radiodurans.
KEGG pathway meti00362
Class: Metabolism > Xenobiotics biodegradation and metabolism
